A KEGG organism pathway
Organism: Panthera pardus (leopard) (Eukaryotes > Animals > Mammals > Carnivora)
Projected from a reference pathway through KEGG orthologs, so not all of it need apply to this organism.

[Genes]
  109247710: C-C chemokine receptor type 5 [K04180]
  CXCR4 (109270372): C-X-C chemokine receptor type 4 [K04189]
  CD4 (109276110): T-cell surface glycoprotein CD4 [K06454]
  109276152: T-cell surface glycoprotein CD4 [K06454]
  CD209 (109254195): CD209 antigen [K06563]

The pathway described above: Virion - Human immunodeficiency virus - Panthera pardus (leopard)
KEGG pathway ppad03260
Class: Genetic Information Processing > Information processing in viruses
